# Valine, leucine and isoleucine biosynthesis - Bacteroides nordii
KEGG pathway bno00290
Organism: Bacteroides nordii (Prokaryotes > Bacteria > Bacteroidota > Bacteroides)
Projected from a reference pathway through KEGG orthologs, so not all of it need apply to this organism.
Class: Metabolism > Amino acid metabolism

Valine/isoleucine biosynthesis, pyruvate => valine / 2-oxobutanoate => isoleucine (module M00019, complete in this genome)
1. Pyruvate => (S)-2-Acetolactate. (S)-2-Acetolactate + CO2 <=> 2 Pyruvate (R00226, EC 2.2.1.6). Catalysed by acetolactate synthase I/II/III large subunit: ilvB (K8P02_01355); acetolactate synthase I/III small subunit: ilvN (K8P02_01360).
2. (S)-2-Acetolactate <=> 3-Hydroxy-3-methyl-2-oxobutanoic acid (R05071, EC 1.1.1.86). Catalysed by ketol-acid reductoisomerase: ilvC (K8P02_01370).
3. 3-Hydroxy-3-methyl-2-oxobutanoic acid <=> (R)-2,3-Dihydroxy-3-methylbutanoate. (R)-2,3-Dihydroxy-3-methylbutanoate + NADP+ <=> 3-Hydroxy-3-methyl-2-oxobutanoic acid + NADPH + H+ (R04440, EC 1.1.1.86). Catalysed by ketol-acid reductoisomerase: ilvC.
- Alternative to steps 2-3: (S)-2-Acetolactate => (R)-2,3-Dihydroxy-3-methylbutanoate. (R)-2,3-Dihydroxy-3-methylbutanoate + NADP+ <=> (S)-2-Acetolactate + NADPH + H+ (R04439, EC 1.1.1.86). Catalysed by ketol-acid reductoisomerase: ilvC.
4. (R)-2,3-Dihydroxy-3-methylbutanoate => 3-Methyl-2-oxobutanoic acid. (R)-2,3-Dihydroxy-3-methylbutanoate <=> 3-Methyl-2-oxobutanoic acid + H2O (R04441, EC 4.2.1.9). Catalysed by dihydroxy-acid dehydratase: ilvD (K8P02_01350).
5. 3-Methyl-2-oxobutanoic acid => L-Valine. L-Valine + 2-Oxoglutarate <=> 3-Methyl-2-oxobutanoic acid + L-Glutamate (R01214, EC 2.6.1.42). Catalysed by branched-chain amino acid aminotransferase: K8P02_14655.
6. New starting compound: 2-Oxobutanoate => (S)-2-Aceto-2-hydroxybutanoate. Pyruvate + 2-Oxobutanoate <=> (S)-2-Aceto-2-hydroxybutanoate + CO2 (R08648, EC 2.2.1.6). Catalysed by acetolactate synthase I/II/III large subunit: ilvB; acetolactate synthase I/III small subunit: ilvN.
7. (S)-2-Aceto-2-hydroxybutanoate <=> (R)-3-Hydroxy-3-methyl-2-oxopentanoate (R05069, EC 1.1.1.86). Catalysed by ketol-acid reductoisomerase: ilvC.
8. (R)-3-Hydroxy-3-methyl-2-oxopentanoate <=> (R)-2,3-Dihydroxy-3-methylpentanoate. (R)-2,3-Dihydroxy-3-methylpentanoate + NADP+ <=> (R)-3-Hydroxy-3-methyl-2-oxopentanoate + NADPH + H+ (R05068, EC 1.1.1.86). Catalysed by ketol-acid reductoisomerase: ilvC.
9. (R)-2,3-Dihydroxy-3-methylpentanoate => (S)-3-Methyl-2-oxopentanoic acid. (R)-2,3-Dihydroxy-3-methylpentanoate <=> (S)-3-Methyl-2-oxopentanoic acid + H2O (R05070, EC 4.2.1.9). Catalysed by dihydroxy-acid dehydratase: ilvD.
10. (S)-3-Methyl-2-oxopentanoic acid => L-Isoleucine. L-Isoleucine + 2-Oxoglutarate <=> (S)-3-Methyl-2-oxopentanoic acid + L-Glutamate (R02199, EC 2.6.1.42). Catalysed by branched-chain amino acid aminotransferase: K8P02_14655.

Isoleucine biosynthesis, pyruvate => 2-oxobutanoate (module M00535, complete in this genome)
1. Pyruvate => (R)-2-Methylmalate. Acetyl-CoA + Pyruvate + H2O <=> (R)-2-Methylmalate + CoA (R07399, EC 2.3.3.21). Catalysed by (R)-citramalate synthase: K8P02_12990.
2. (R)-2-Methylmalate => 2-Methylmaleate. (R)-2-Methylmalate <=> 2-Methylmaleate + H2O (R03896, EC 4.2.1.35). Catalysed by 3-isopropylmalate/(R)-2-methylmalate dehydratase large subunit: leuC (K8P02_13000); 3-isopropylmalate/(R)-2-methylmalate dehydratase small subunit: leuD (K8P02_12995).
3. 2-Methylmaleate => D-erythro-3-Methylmalate. 2-Methylmaleate + H2O <=> D-erythro-3-Methylmalate (R03898, EC 4.2.1.35). Catalysed by 3-isopropylmalate/(R)-2-methylmalate dehydratase large subunit: leuC; 3-isopropylmalate/(R)-2-methylmalate dehydratase small subunit: leuD.
4. D-erythro-3-Methylmalate => 2-Oxobutanoate. 2-Oxobutanoate + CO2 + NADH + H+ <=> D-erythro-3-Methylmalate + NAD+ (R00994, EC 1.1.1.85). Catalysed by 3-isopropylmalate dehydrogenase: leuB (K8P02_12985).

Leucine biosynthesis, 2-oxoisovalerate => 2-oxoisocaproate (module M00432, complete in this genome)
1. 3-Methyl-2-oxobutanoic acid + Acetyl-CoA => alpha-Isopropylmalate. alpha-Isopropylmalate + CoA <=> Acetyl-CoA + 3-Methyl-2-oxobutanoic acid + H2O (R01213, EC 2.3.3.13). Catalysed by 2-isopropylmalate synthase: K8P02_13005.
2. alpha-Isopropylmalate <=> (2R,3S)-3-Isopropylmalate. alpha-Isopropylmalate <=> 2-Isopropylmaleate + H2O (R03968, EC 4.2.1.33). Catalysed by 3-isopropylmalate/(R)-2-methylmalate dehydratase large subunit: leuC; 3-isopropylmalate/(R)-2-methylmalate dehydratase small subunit: leuD. Then: (2R,3S)-3-Isopropylmalate <=> 2-Isopropylmaleate + H2O (R04001, EC 4.2.1.33). Catalysed by 3-isopropylmalate/(R)-2-methylmalate dehydratase large subunit: leuC; 3-isopropylmalate/(R)-2-methylmalate dehydratase small subunit: leuD.
3. (2R,3S)-3-Isopropylmalate => 4-Methyl-2-oxopentanoate. (2R,3S)-3-Isopropylmalate + NAD+ <=> (2S)-2-Isopropyl-3-oxosuccinate + NADH + H+ (R04426, EC 1.1.1.85). Catalysed by 3-isopropylmalate dehydrogenase: leuB. Then: 4-Methyl-2-oxopentanoate + CO2 <=> (2S)-2-Isopropyl-3-oxosuccinate (R01652). Non-enzymatic.

Further reactions
- L-Leucine <=> 4-Methyl-2-oxopentanoate. L-Leucine + 2-Oxoglutarate <=> 4-Methyl-2-oxopentanoate + L-Glutamate (R01090, EC 2.6.1.42). Catalysed by branched-chain amino acid aminotransferase: K8P02_14655.

Modules complete in this genome
- Valine/isoleucine biosynthesis, pyruvate => valine / 2-oxobutanoate => isoleucine (M00019)
- Isoleucine biosynthesis, pyruvate => 2-oxobutanoate (M00535)
- Leucine biosynthesis, 2-oxoisovalerate => 2-oxoisocaproate (M00432)
